Benzoate degradation - Neoundibacterium piscinae
KEGG pathway upi00362
Organism: Neoundibacterium piscinae (Prokaryotes > Bacteria > Betaproteobacteria > Neoundibacterium)
Projected from a reference pathway through KEGG orthologs, so not all of it need apply to this organism.
Class: Metabolism > Xenobiotics biodegradation and metabolism

## Reactions
* Cyclohexane-1-carboxylate => trans-4-Hydroxycyclohexanecarboxylate. Cyclohexane-1-carboxylate + 2 Reduced ferredoxin + Oxygen + 2 H+ <=> trans-4-Hydroxycyclohexanecarboxylate + 2 Oxidized ferredoxin + H2O (R13327, EC 1.14.15.40). Catalysed by ferredoxin, 2Fe-2S: fdx (EJG51_000290).
* 2-Hydroxymuconate <=> gamma-Oxalocrotonate (R03966, EC 5.3.2.6). Catalysed by 4-oxalocrotonate tautomerase: EJG51_016315.
* 3-Oxoadipyl-CoA => Succinyl-CoA + Acetyl-CoA. Succinyl-CoA + Acetyl-CoA <=> CoA + 3-Oxoadipyl-CoA (R00829, EC 2.3.1.16). Catalysed by acetyl-CoA acyltransferase: EJG51_015200.
* 3-Hydroxypimeloyl-CoA => 3-Oxopimeloyl-CoA. 3-Hydroxypimeloyl-CoA + NAD+ <=> 3-Oxopimeloyl-CoA + NADH + H+ (R05305, EC 1.1.1.35). Catalysed by 3-hydroxyacyl-CoA dehydrogenase: EJG51_015195.
* 3-Oxopimeloyl-CoA => Glutaryl-CoA. 3-Oxopimeloyl-CoA + CoA <=> Glutaryl-CoA + Acetyl-CoA (R05586, EC 2.3.1.16). Catalysed by acetyl-CoA acyltransferase: EJG51_015200.
* Glutaryl-CoA => Crotonoyl-CoA. Glutaryl-CoA + Electron-transferring flavoprotein <=> Crotonoyl-CoA + Reduced electron-transferring flavoprotein + CO2 (R02488, EC 1.3.8.6). Catalysed by glutaryl-CoA dehydrogenase: EJG51_002385.
* Crotonoyl-CoA => (S)-3-Hydroxybutanoyl-CoA. (S)-3-Hydroxybutanoyl-CoA <=> Crotonoyl-CoA + H2O (R03026, EC 4.2.1.17). Catalysed by enoyl-CoA hydratase: EJG51_014975.
* Acetoacetyl-CoA => Acetyl-CoA. 2 Acetyl-CoA <=> CoA + Acetoacetyl-CoA (R00238, EC 2.3.1.16, 2.3.1.9). Catalysed by acetyl-CoA C-acetyltransferase: EJG51_011430, EJG51_011575, EJG51_013740; acetyl-CoA acyltransferase: EJG51_015200.
